AGORA2 Klebsiella pneumoniae CHS153: Butanoate metabolism
Organism: Klebsiella pneumoniae CHS153
13 reactions and 18 genes.
Reactions are grouped by the subsystem they have in other AGORA2 strains.

- Acetoacetyl-CoA + Acetate ⇌ Acetoacetate + Acetyl-CoA in the cytoplasm. Acetyl-CoA:acetoacetyl-CoA transferase, reversible (EC 2.8.3.8), encoded by Klebsiella_pneumoniae_CHS153__.RAST.CDS.76 and Klebsiella_pneumoniae_CHS153__.RAST.CDS.76. MetaNetX MNXR340.
- (R)-3-hydroxybutyrate + Nicotinamide adenine dinucleotide ⇌ Acetoacetate + proton + Nicotinamide adenine dinucleotide - reduced in the cytoplasm. (R)-3-Hydroxybutanoate:NAD+ oxidoreductase (EC 1.1.1.30), encoded by Klebsiella_pneumoniae_CHS153__.RAST.CDS.186 or Klebsiella_pneumoniae_CHS153__.RAST.CDS.2987. MetaNetX MNXR943.
- (R)-Acetoin + Coenzyme A + Nicotinamide adenine dinucleotide ⇌ Acetaldehyde + Acetyl-CoA + proton + Nicotinamide adenine dinucleotide - reduced in the cytoplasm. acetoin dehydrogenase complex (EC 2.3.1.190), encoded by Klebsiella_pneumoniae_CHS153__.RAST.CDS.5554 and Klebsiella_pneumoniae_CHS153__.RAST.CDS.5552 and Klebsiella_pneumoniae_CHS153__.RAST.CDS.5553 and unknown gene. MetaNetX MNXR9077.
- Acetate + Butanoyl-CoA ⇌ Acetyl-CoA + Butyrate in the cytoplasm. Acetyl-CoA:butyrate-CoA transferase, reversible (EC 2.8.3.8), encoded by Klebsiella_pneumoniae_CHS153__.RAST.CDS.76 and Klebsiella_pneumoniae_CHS153__.RAST.CDS.76. MetaNetX MNXR980.
- (S)-2-Acetolactate + proton → (R)-Acetoin + Carbon dioxide in the cytoplasm. acetolactate decarboxylase (EC 4.1.1.5), encoded by Klebsiella_pneumoniae_CHS153__.RAST.CDS.2989. MetaNetX MNXR79588.
- R R 2 3 Butanediol + Nicotinamide adenine dinucleotide ⇌ (R)-Acetoin + proton + Nicotinamide adenine dinucleotide - reduced in the cytoplasm. R R butanediol dehydrogenase (EC 1.1.1.4), encoded by Klebsiella_pneumoniae_CHS153__.RAST.CDS.2991. MetaNetX MNXR79587.
- Flavin adenine dinucleotide oxidized + glutaryl-CoA(5-) + proton → crotonoyl-CoA(4-) + Carbon dioxide + Flavin adenine dinucleotide reduced in the cytoplasm. glutaryl-CoA dehydrogenase (EC 1.3.8.6), no gene assigned. MetaNetX MNXR83034.
- crotonoyl-CoA(4-) + proton + Nicotinamide adenine dinucleotide - reduced ⇌ Butanoyl-CoA + Nicotinamide adenine dinucleotide in the cytoplasm. acyl-CoA dehydrogenase (butanoyl-CoA) (EC 1.3.8.1), encoded by Klebsiella_pneumoniae_CHS153__.RAST.CDS.5517 or Klebsiella_pneumoniae_CHS153__.RAST.CDS.3043. MetaNetX MNXR410.
- D-Malate + Nicotinamide adenine dinucleotide → Carbon dioxide + Nicotinamide adenine dinucleotide - reduced + Pyruvate in the cytoplasm. malate decarboxylating oxidoreductase (decarboxylating) (EC 1.1.1.83), encoded by (Klebsiella_pneumoniae_CHS153__.RAST.CDS.870 or Klebsiella_pneumoniae_CHS153__.RAST.CDS.618) and (Klebsiella_pneumoniae_CHS153__.RAST.CDS.618 or Klebsiella_pneumoniae_CHS153__.RAST.CDS.870). MetaNetX MNXR3382.
- Acetoacetyl-CoA + proton + Nicotinamide adenine dinucleotide phosphate - reduced → (S)-3-hydroxybutanoyl-CoA(4-) + Nicotinamide adenine dinucleotide phosphate in the cytoplasm. acetoacetyl-CoA reductase reversible, encoded by Klebsiella_pneumoniae_CHS153__.RAST.CDS.2985.
- (S)-3-hydroxybutanoyl-CoA(4-) ⇌ (R)-3-hydroxybutanoyl-CoA(4-) in the cytoplasm. (S)-3-Hydroxybutanoyl-coa[c] 3-epimerase (EC 5.1.2.3), encoded by Klebsiella_pneumoniae_CHS153__.RAST.CDS.2316 or Klebsiella_pneumoniae_CHS153__.RAST.CDS.3826. MetaNetX MNXR6494.
- Water + Nicotinamide adenine dinucleotide + Succinic semialdehyde ⇌ 2 proton + Nicotinamide adenine dinucleotide - reduced + Succinate in the cytoplasm. succinate-semialdehyde dehydrogenase (NAD), reversible (EC 1.2.1.16, 1.2.1.24), encoded by Klebsiella_pneumoniae_CHS153__.RAST.CDS.145 or Klebsiella_pneumoniae_CHS153__.RAST.CDS.1826. MetaNetX MNXR4909.
- Water + Nicotinamide adenine dinucleotide phosphate + Succinic semialdehyde ⇌ 2 proton + Nicotinamide adenine dinucleotide phosphate - reduced + Succinate in the cytoplasm. succinate-semialdehyde dehydrogenase (NADP), reversible (EC 1.2.1.16), encoded by Klebsiella_pneumoniae_CHS153__.RAST.CDS.5538. MetaNetX MNXR4910.